Glycerol degradation via glycerol kinase pathway in Dokdonia donghaensis DSW-1

Class: Polyol metabolism. Proteins placed by automatic annotation (unreviewed entries).

Sub-pathway: sn-glycerol 3-phosphate from glycerol
Step 1 of 1: glycerol kinase (EC 2.7.1.30); glycerol-3-phosphate dehydrogenase (EC 1.1.5.3). Genes: glpK (NV36_11510, A0A0A2H456)
  glycerol + ATP = sn-glycerol 3-phosphate + ADP + H(+) [RHEA:21644]
  a quinone + sn-glycerol 3-phosphate = dihydroxyacetone phosphate + a quinol [RHEA:18977]
